Photosynthesis > photophosphorylation > chlororespiration > NADH dehydrogenase-like (NDH) complex > lumen subcomplex L > component PnsL4
Magnolia biondii, MapMan bin assignment (PLAZA 5.0)

Identifier: 1.1.8.1.4.4
Parent bin: Photosynthesis > photophosphorylation > chlororespiration > NADH dehydrogenase-like (NDH) complex > lumen subcomplex L

Genes assigned to this bin (1):
- MBI02_g19401_MAGBIO
